Organism: Streptococcus pneumoniae D39. Proteins placed by automatic annotation (unreviewed entries).

Sub-pathway: (S)-tetrahydrodipicolinate from L-aspartate
Step 1 of 4: aspartate kinase (EC 2.7.2.4). Genes: SPD_0377 (A0A0H2ZN74)
  L-aspartate + ATP = 4-phospho-L-aspartate + ADP [RHEA:23776]
Step 2 of 4: aspartate-semialdehyde dehydrogenase (EC 1.2.1.11). Genes: asd (SPD_0900, A0A0H2ZNR4)
  L-aspartate 4-semialdehyde + phosphate + NADP(+) = 4-phospho-L-aspartate + NADPH + H(+) [RHEA:24284]

Pathway: L-lysine biosynthesis via DAP pathway (amino-acid biosynthesis) in Streptococcus pneumoniae D39.
